23S rRNA modification in Candidatus Endomicrobium trichonymphae Rs-D17

Genome GCF_000146025.2 (Other_Bacteria); 3 of 12 orthologous groups present.

- RlmN, 23S rRNA A2503 and tRNA A37 adenine C2-methylase RlmN (COG0820; EC 2.1.1.192): H0I88_RS03025 (WP_015423428.1, 350 aa)
- RlhA, 23S rRNA C2501 and tRNA U34 5'-hydroxylation protein RlhA/YrrN/YrrO (COG0826): H0I88_RS00465 (WP_015423074.1, 414 aa)
- RluA, 23S rRNA- or tRNA-specific pseudouridine synthase RluA (COG0564; EC 5.4.99.28;EC 5.4.99.29): H0I88_RS03040 (WP_015423431.1, 238 aa), H0I88_RS04585 (WP_015423621.1, 296 aa)
Not found in this genome: RlmE (COG0293), RlmF (COG3129), RlmH (COG1576), RlmJ (COG2961), RlmK (COG1092), RlmL (COG0116), RlmM (COG2933), MrnC (COG1939), YhaM (COG3481)
